# glyburide pharmacodynamics pathway

Organism: Rattus rattus
Source: Rat Genome Database Pathway Ontology annotations
Evidence codes: ISO sequence orthology

The pathway of glyburide-target interaction and of the biochemical or physiological responses to drug. The drug is used in the treatment of type 2 diabetes mellitus. Glyburide is also known as glibenclamide. Genetic variations can cause differences in the response of the organism to the drug.

Genes annotated directly: ISO from SMPDB (5):
Cacna2d2, Slc2a2, Cacnb1, Cacna1a, Abcc8

Identifier: PW:0002011
Parent terms: is a glyburide drug pathway
